A KEGG organism pathway
Organism: Listeria grayi (Prokaryotes > Bacteria > Bacilli > Listeria)
Genes are placed on KEGG's reference pathway by orthology. The organism may not use every step.

## Reactions
Ascorbate => L-Ascorbate 6-phosphate. Protein N(pi)-phospho-L-histidine + Ascorbate <=> Protein histidine + L-Ascorbate 6-phosphate (R07671, EC 2.7.1.194). Catalysed by ascorbate PTS system EIIA or EIIAB component: ulaC (NCTC10812_02435); ascorbate PTS system EIIB component: NCTC10812_02434; ascorbate PTS system EIIC component: ulaA (NCTC10812_02433).
D-Glucuronolactone <=> D-Glucarate. D-Glucuronolactone + NAD+ + 2 H2O <=> D-Glucarate + NADH + H+ (R02957, EC 1.2.1.3). Catalysed by aldehyde dehydrogenase (NAD+): aldA_1 (NCTC10812_00407).
2,5-Dioxopentanoate <=> 2-Oxoglutarate. 2,5-Dioxopentanoate + NADP+ + H2O <=> 2-Oxoglutarate + NADPH + H+ (R00264, EC 1.2.1.3). Catalysed by aldehyde dehydrogenase (NAD+): aldA_1.

The pathway described above: Ascorbate and aldarate metabolism - Listeria grayi
KEGG pathway lgz00053
Class: Metabolism > Carbohydrate metabolism
